# GPC3
Organism: Macaca mulatta

Ligands in cell-cell communication lists:
1. FAT1: listed by ConnectomeDB2025; inferred from the human pair; PMID 33420124
2. IHH: listed by ConnectomeDB2025; inferred from the human pair; PMID 23665349
3. LRRTM4: listed by ConnectomeDB2025; inferred from the human pair; PMID 23911103
4. WNT3A: listed by ConnectomeDB2025; inferred from the human pair; PMID 30963603